Porphyrin and chlorophyll metabolism in Candidatus Desulforudis audaxviator MP104C
Subsystem of KBase model GCF_000018425.1, a genome-scale metabolic model of Candidatus Desulforudis audaxviator MP104C. It holds 28 reactions and 18 genes.
The model file names no subsystems; reactions are grouped by the subsystem or pathway that their identifiers have in BiGG, VMH, KEGG or MetaCyc, so a group may be only a fragment of its pathway.

1. S-Adenosyl-L-methionine:precorrin-4 C20-methyltransferase, EC 2.1.1.130
   S-Adenosyl-L-methionine + Precorrin 2 <-> S-Adenosyl-homocysteine + H+ + Precorrin 3A  (cytosol)
   Genes: DAUD_RS09375

2. cobalt-precorrin-4 methyltransferase, EC 2.1.1.133
   S-Adenosyl-L-methionine + Cobalt-precorrin 4 <-> S-Adenosyl-homocysteine + H+ + Cobalt-precorrin 5  (cytosol)
   Genes: DAUD_RS09370

3. S-adenosyl-L-methionine:precorrin-4 C11 methyltransferase, EC 2.1.1.133
   S-Adenosyl-L-methionine + Precorrin 4 <-> S-Adenosyl-homocysteine + H+ + Precorrin 5  (cytosol)
   Genes: DAUD_RS09370

4. S-Adenosyl-L-methionine:precorrin-3B C17-methyltransferase, EC 2.1.1.131
   S-Adenosyl-L-methionine + Precorrin 3B <-> S-Adenosyl-homocysteine + 2 H+ + Precorrin 4  (cytosol)
   Genes: DAUD_RS09360

5. precorrin-3B C17-methyltransferase, EC 2.1.1.131
   S-Adenosyl-L-methionine + Cobalt-precorrin 3 <-> S-Adenosyl-homocysteine + Cobalt-precorrin 4  (cytosol)
   Genes: DAUD_RS09360

6. ATP:cob(I)yrinic acid-a,c-diamide Cobeta-adenosyltransferase, EC 2.5.1.17
   ATP + H+ + Cob(I)yrinate diamide <-> Triphosphate + Adenosyl cobyrinate diamide  (cytosol)
   Genes: DAUD_RS00245

7. ATP:cobinamide Cobeta-adenosyltransferase, EC 2.5.1.17
   ATP + H+ + Cobinamide <-> Triphosphate + Adenosyl cobinamide  (cytosol)
   Genes: DAUD_RS00245

8. Adenosyl cobinamide kinase, EC 2.7.1.156
   ATP + Adenosyl cobinamide <-> ADP + H+ + Adenosyl cobinamide phosphate  (cytosol)
   Genes: DAUD_RS06630

9. adenosylcobyric acid:(R)-1-aminopropan-2-yl phosphate ligase, EC 6.3.1.10
   ATP + (R)-1-Aminopropan-2-yl phosphate + Adenosylcobyric acid <-> ADP + Phosphate + H+ + Adenosyl cobinamide phosphate  (cytosol)
   Genes: DAUD_RS09340

10. Adenosyl cobinamide phosphate guanyltransferase, EC 2.7.7.62
   GTP + Adenosyl cobinamide phosphate <-> PPi + H+ + Adenosylcobinamide-GDP  (cytosol)
   Genes: DAUD_RS06630

11. Adenosylcobalamin 5'-phosphate synthase, EC 2.7.8.26
   alpha-Ribazole + Adenosylcobinamide-GDP <-> H+ + GMP + Calomide  (cytosol)
   Genes: DAUD_RS06635

12. rxn04413, EC 2.7.1.156
   GTP + Adenosyl cobinamide <-> GDP + H+ + Adenosyl cobinamide phosphate  (cytosol)
   Genes: DAUD_RS06630

13. adenosylcobyric acid:(R)-1-aminopropan-2-ol ligase (ADP-forming), EC 6.3.1.10
   ATP + 1-Aminopropan-2-ol + Adenosylcobyric acid <-> ADP + Phosphate + H+ + Adenosyl cobinamide  (cytosol)
   Genes: DAUD_RS09340

14. adenosylcobyric acid synthase (glutamine-hydrolysing), EC 6.3.5.10
   4 H2O + 4 ATP + 4 L-Glutamine + Adenosyl cobyrinate diamide <-> 4 ADP + 4 Phosphate + 4 L-Glutamate + 4 H+ + Adenosylcobyric acid  (cytosol)
   Genes: DAUD_RS09345

15. L-Glutamate:tRNA(Glu) ligase (AMP-forming), EC 6.1.1.17, 6.1.1.24
   ATP + L-Glutamate + tRNA-Glu -> PPi + AMP + H+ + L-Glutamyl-tRNA-Glu  (cytosol)
   Genes: DAUD_RS07790

16. L-glutamate-semialdehyde: NADP+ oxidoreductase(L-glutamyl-tRNA(Glu)-forming), EC 1.2.1.70
   NADPH + H+ + L-Glutamyl-tRNA-Glu <-> NADP + L-Glutamate1-semialdehyde + tRNA-Glu  (cytosol)
   Genes: DAUD_RS06805

17. (S)-4-Amino-5-oxopentanoate 4,5-aminomutase, EC 5.4.3.8
   5-Aminolevulinate <-> L-Glutamate1-semialdehyde  (cytosol)
   Genes: DAUD_RS06765

18. 5-aminolevulinate hydro-lyase (adding 5-aminolevulinate and cyclizing; porphobilinogen-forming), EC 4.2.1.24
   2 5-Aminolevulinate -> 2 H2O + H+ + Porphobilinogen  (cytosol)
   Genes: DAUD_RS06785

19. porphobilinogen:(4-[2-carboxyethyl]-3-[carboxymethyl]pyrrol-2-yl)methyltransferase (hydrolysing), EC 2.5.1.61, 4.3.1.8
   H2O + 4 Porphobilinogen -> 4 NH3 + Hydroxymethylbilane  (cytosol)
   Genes: DAUD_RS06800

20. Hydroxymethylbilane hydro-lyase(cyclizing), EC 4.2.1.75
   Hydroxymethylbilane <-> H2O + UroporphyrinogenIII  (cytosol)
   Genes: DAUD_RS06795

21. Uroporphyrinogen-III carboxy-lyase, EC 4.1.1.37
   4 H+ + UroporphyrinogenIII -> 4 CO2 + CoproporphyrinogenIII  (cytosol)

22. L-threonine-O-3-phosphate carboxy-lyase, EC 4.1.1.81
   H+ + L-Threonine phosphate -> CO2 + (R)-1-Aminopropan-2-yl phosphate  (cytosol)
   Genes: DAUD_RS09350

23. Nicotinate-nucleotide:dimethylbenzimidazole phospho-D-ribosyltransferase, EC 2.4.2.21
   Nicotinate ribonucleotide + Dimethylbenzimidazole <-> H+ + Niacin + alpha-Ribazole 5'-phosphate  (cytosol)
   Genes: DAUD_RS06640

24. alpha-ribazole 5-phosphate phosphatase, EC 3.1.3.73
   H2O + alpha-Ribazole 5'-phosphate -> Phosphate + alpha-Ribazole  (cytosol)
   Genes: DAUD_RS05375

25. protoheme ferro-lyase (protoporphyrin-forming), EC 4.99.1.1
   Protoporphyrin + Fe2+ -> Heme + 2 H+  (cytosol)

26. protoheme IX farnesyltransferase, EC 2.5.1.-
   H2O + Heme + Farnesyldiphosphate <-> PPi + H+ + hemeO  (cytosol)
   Genes: DAUD_RS10655

27. S-Adenosyl-L-methionine:uroporphyrin-III C-methyltransferase, EC 1.3.1.76
   NAD + Precorrin 2 -> NADH + 2 H+ + Sirohydrochlorin  (cytosol)

28. S-Adenosyl-L-methionine:uroporphyrin-III C-methyltransferase, EC 4.99.1.4
   Sirohydrochlorin + Fe2+ -> 2 H+ + Siroheme  (cytosol)

Genes: DAUD_RS09370, DAUD_RS09340, DAUD_RS09375, DAUD_RS06800, DAUD_RS06795, DAUD_RS00245, DAUD_RS07790, DAUD_RS06785, DAUD_RS09350, DAUD_RS06630, DAUD_RS06765, DAUD_RS09345, DAUD_RS10655, DAUD_RS05375, DAUD_RS06635, DAUD_RS09360, DAUD_RS06640, DAUD_RS06805